Transport, extracellular in Bacteroides cellulosilyticus ERR2221262
Subsystem of AGORA2 Bacteroides cellulosilyticus ERR2221262, a genome-scale metabolic model of Bacteroides cellulosilyticus ERR2221262, version 2.01. It holds 3 reactions.

1. cholesterol diffusion extracellular to periplasm (CHSTEROLtex)
   cholesterol [extracellular space] <=> cholesterol [periplasm]

2. Orotate diffusion extracellular to periplasm (OROTtex)
   Orotate [extracellular space] <=> Orotate [periplasm]

3. Pyridoxal 5-phosphate diffusion extracellular to periplasm (PYDX5Ptex)
   Pyridoxal 5-phosphate [extracellular space] <=> Pyridoxal 5-phosphate [periplasm]